Organism: Physcomitrium patens
Source: MapMan bin assignment (MapMan store resource 542)

Genes assigned to this bin (1):
- pp3c24_12730v3.1

MapMan bin: Coenzyme metabolism > coenzyme A biosynthesis > pantothenate biosynthesis > pantoate:beta-alanine ligase (PanC)
Identifier: 7.4.1.2
Parent bin: Coenzyme metabolism > coenzyme A biosynthesis > pantothenate biosynthesis
